L-tryptophan biosynthesis in Gossypium harknessii

Class: Amino-acid biosynthesis. Proteins placed by automatic annotation (unreviewed entries).

Sub-pathway: L-tryptophan from chorismate
Step 5 of 5: tryptophan synthase (EC 4.2.1.20). Genes: Gohar_007556 (A0A7J9GGW6), Gohar_013195 (A0A7J9GZA8)
  (1S,2R)-1-C-(indol-3-yl)glycerol 3-phosphate + L-serine = D-glyceraldehyde 3-phosphate + L-tryptophan + H2O [RHEA:10532]

Not placed at a step:
Other members. Genes: Gohar_015173 (A0A7J9FZF4), Gohar_024686 (A0A7J9HHW9), Gohar_027755 (A0A7J9HVN9), Gohar_020640 (A0A7J9HYE1)
